A KEGG organism pathway
Organism: Hydrocarboniclastica marina (Prokaryotes > Bacteria > other Gammaproteobacteria > Hydrocarboniclastica)
Derived from the reference map by orthology, which does not show that the pathway is active here.

## Reactions
* UDP-alpha-D-galactose <=> UDP-glucose. UDP-glucose <=> UDP-alpha-D-galactose (R00291, EC 5.1.3.2). Catalysed by UDP-glucose 4-epimerase: galE (soil367_07675), soil367_09225.
* D-Tagatose 6-phosphate <=> D-Tagatose 1,6-bisphosphate. D-Tagatose 6-phosphate + ATP <=> D-Tagatose 1,6-bisphosphate + ADP (R03236, EC 2.7.1.11). Catalysed by ATP-dependent phosphofructokinase / diphosphate-dependent phosphofructokinase: soil367_04135.
* alpha-D-Glucose <=> alpha-D-Glucose 6-phosphate. ATP + alpha-D-Glucose <=> ADP + alpha-D-Glucose 6-phosphate (R01786, EC 2.7.1.2). Catalysed by glucokinase: glk (soil367_05620).
* D-Glucose 1-phosphate <=> UDP-glucose. UTP + D-Glucose 1-phosphate <=> Diphosphate + UDP-glucose (R00289, EC 2.7.7.9). Catalysed by UTP--glucose-1-phosphate uridylyltransferase: galU (soil367_07830).
* D-Glucose 1-phosphate <=> alpha-D-Glucose 6-phosphate (R00959, EC 5.4.2.2). Catalysed by phosphomannomutase / phosphoglucomutase: soil367_15875.

The pathway described above: Galactose metabolism - Hydrocarboniclastica marina
KEGG pathway hmi00052
Class: Metabolism > Carbohydrate metabolism
